A KEGG organism pathway
Organism: Pseudomonas fitomaticsae (Prokaryotes > Bacteria > other Gammaproteobacteria > Pseudomonas)
Derived from the reference map by orthology, which does not show that the pathway is active here.

Reaction sequence 1:
(1) L-Glutamate => gamma-L-Glutamyl-L-cysteine. ATP + L-Glutamate + L-Cysteine <=> ADP + Orthophosphate + gamma-L-Glutamyl-L-cysteine (R00894, EC 6.3.2.2). Catalysed by glutamate---cysteine ligase: gshA (KJY40_02265).
(2) gamma-L-Glutamyl-L-cysteine => Glutathione. ATP + gamma-L-Glutamyl-L-cysteine + Glycine <=> ADP + Orthophosphate + Glutathione (R00497, EC 6.3.2.3). Catalysed by glutathione synthase: gshB (KJY40_28485).

Further reactions:
* 5-Oxoproline => L-Glutamate. ATP + 5-Oxoproline + 2 H2O <=> ADP + Orthophosphate + L-Glutamate (R00251, EC 3.5.2.9). Catalysed by 5-oxoprolinase (ATP-hydrolysing) subunit A: KJY40_08205; 5-oxoprolinase (ATP-hydrolysing) subunit B: KJY40_08210; 5-oxoprolinase (ATP-hydrolysing) subunit C: KJY40_08215.
* NADPH + Glutathione disulfide => NADP+ + Glutathione. 2 Glutathione + NADP+ <=> Glutathione disulfide + NADPH + H+ (R00115, EC 1.8.1.7). Catalysed by glutathione reductase (NADPH): gorA (KJY40_15905).
* Glutathione => Glutathione disulfide. Hydrogen peroxide + 2 Glutathione <=> Glutathione disulfide + 2 H2O (R00274, EC 1.11.1.9). Catalysed by glutathione peroxidase: KJY40_05565, KJY40_09600, KJY40_20615.
* Glutathione => Cys-Gly + L-Glutamate. Glutathione + H2O <=> Cys-Gly + L-Glutamate (R00494, EC 3.4.19.13). Catalysed by gamma-glutamyltranspeptidase / glutathione hydrolase: ggt (KJY40_18385), KJY40_22030, ggt (KJY40_25515).
* Cys-Gly => Glycine + L-Cysteine. Cys-Gly + H2O <=> L-Cysteine + Glycine (R00899, EC 3.4.11.1, 3.4.11.2). Catalysed by leucyl aminopeptidase: KJY40_06090; aminopeptidase N: pepN (KJY40_12835).
* Glutathione + L-Amino acid => (5-L-Glutamyl)-L-amino acid + Cys-Gly. Glutathione + L-Amino acid <=> Cys-Gly + (5-L-Glutamyl)-L-amino acid (R01262, EC 2.3.2.2). Catalysed by gamma-glutamyltranspeptidase / glutathione hydrolase: ggt, KJY40_22030.
* RX + Glutathione => R-S-Glutathione. RX + Glutathione <=> Halide + R-S-Glutathione (R03522, EC 2.5.1.18). Catalysed by glutathione S-transferase: KJY40_00855, yfcF (KJY40_13945), gstA (KJY40_14090), KJY40_16825, KJY40_21830, KJY40_23740, KJY40_29360.
* R-S-Glutathione => R-S-Cysteinylglycine + L-Glutamate. R-S-Glutathione + H2O <=> R-S-Cysteinylglycine + L-Glutamate (R03916, EC 2.3.2.2). Catalysed by gamma-glutamyltranspeptidase / glutathione hydrolase: ggt, KJY40_22030.
* R-S-Cysteinylglycine => S-Substituted L-cysteine + Glycine. R-S-Cysteinylglycine + H2O <=> S-Substituted L-cysteine + Glycine (R04951, EC 3.4.11.1, 3.4.11.2). Catalysed by leucyl aminopeptidase: KJY40_06090; aminopeptidase N: pepN.
* Glutathione <=> Cys-Gly + 5-Oxoproline (R11861, EC 4.3.2.7). Catalysed by glutathione-specific gamma-glutamylcyclotransferase: KJY40_29165.
* NADP+ => NADPH. Isocitrate + NADP+ <=> 2-Oxoglutarate + CO2 + NADPH + H+ (R00267, EC 1.1.1.42). Catalysed by isocitrate dehydrogenase: icd (KJY40_18540), KJY40_18545.
* NADP+ => NADPH. 6-Phospho-D-gluconate + NADP+ <=> D-Ribulose 5-phosphate + CO2 + NADPH + H+ (R01528, EC 1.1.1.44). Catalysed by 6-phosphogluconate dehydrogenase: gnd (KJY40_14725).
* NADP+ => NADPH. 6-Phospho-D-gluconate + NADP+ <=> 6-Phospho-2-dehydro-D-gluconate + NADPH + H+ (R02034, EC 1.1.1.43). Catalysed by phosphogluconate 2-dehydrogenase: KJY40_15790.
* NADP+ => NADPH. beta-D-Glucose 6-phosphate + NADP+ <=> D-Glucono-1,5-lactone 6-phosphate + NADPH + H+ (R02736, EC 1.1.1.363, 1.1.1.49). Catalysed by glucose-6-phosphate 1-dehydrogenase: KJY40_14730, zwf (KJY40_23415).
* L-Ornithine => Putrescine. L-Ornithine <=> Putrescine + CO2 (R00670, EC 4.1.1.17). Catalysed by ornithine decarboxylase: KJY40_05155.
* Putrescine => Spermidine. S-Adenosylmethioninamine + Putrescine <=> 5'-Methylthioadenosine + Spermidine (R01920, EC 2.5.1.16). Catalysed by spermidine synthase: speE (KJY40_10010).
* Cadaverine => Aminopropylcadaverine. S-Adenosylmethioninamine + Cadaverine <=> 5'-Methylthioadenosine + Aminopropylcadaverine (R08359, EC 2.5.1.16). Catalysed by spermidine synthase: speE.

This pathway is Glutathione metabolism - Pseudomonas fitomaticsae.
KEGG pathway pfit00480
Class: Metabolism > Metabolism of other amino acids

Modules complete in this genome:
* Glutathione biosynthesis, glutamate => glutathione (M00118)
